Ribosome 50S subunit in Anaerocolumna cellulosilytica SN021

Genome GCF_014218335.1 (Clostridia); 32 of 33 orthologous groups present.

- RplA, Ribosomal protein L1 (COG0081): acsn021_RS21230 (WP_184091993.1, 231 aa)
- RplB, Ribosomal protein L2 (COG0090): acsn021_RS01775 (WP_184094554.1, 280 aa)
- RplC, Ribosomal protein L3 (COG0087): acsn021_RS01760 (WP_184094548.1, 210 aa)
- RplD, Ribosomal protein L4 (COG0088): acsn021_RS01765 (WP_184094550.1, 206 aa)
- RplE, Ribosomal protein L5 (COG0094): acsn021_RS01820 (WP_184094570.1, 179 aa)
- RplF, Ribosomal protein L6P/L9E (COG0097): acsn021_RS01835 (WP_184094574.1, 180 aa)
- RplI, Ribosomal protein L9 (COG0359): acsn021_RS21565 (WP_184092110.1, 148 aa)
- RplJ, Ribosomal protein L10 (COG0244): acsn021_RS21225 (WP_184091992.1, 164 aa)
- RplK, Ribosomal protein L11 (COG0080): acsn021_RS21235 (WP_184091994.1, 141 aa)
- RplL, Ribosomal protein L7/L12 (COG0222): acsn021_RS21220 (WP_184091991.1, 121 aa)
- RplM, Ribosomal protein L13 (COG0102): acsn021_RS01950 (WP_184094619.1, 144 aa)
- RplN, Ribosomal protein L14 (COG0093): acsn021_RS01810 (WP_184094568.1, 122 aa)
- RplO, Ribosomal protein L15 (COG0200): acsn021_RS01855 (WP_184094582.1, 146 aa)
- RplP, Ribosomal protein L16/L10AE (COG0197): acsn021_RS01795 (WP_184094562.1, 145 aa)
- RplQ, Ribosomal protein L17 (COG0203): acsn021_RS01910 (WP_184094603.1, 178 aa)
- RplR, Ribosomal protein L18 (COG0256): acsn021_RS01840 (WP_184094576.1, 122 aa)
- RplS, Ribosomal protein L19 (COG0335): acsn021_RS13305 (WP_184095981.1, 115 aa)
- RplT, Ribosomal protein L20 (COG0292): acsn021_RS02905 (WP_184092576.1, 118 aa)
- RplU, Ribosomal protein L21 (COG0261): acsn021_RS12700 (WP_184088649.1, 102 aa)
- RplV, Ribosomal protein L22 (COG0091): acsn021_RS01785 (WP_184094558.1, 128 aa)
- RplW, Ribosomal protein L23 (COG0089): acsn021_RS01770 (WP_184094552.1, 99 aa)
- RplX, Ribosomal protein L24 (COG0198): acsn021_RS01815 (WP_243182315.1, 105 aa)
- RpmA, Ribosomal protein L27 (COG0211): acsn021_RS12690 (WP_161839164.1, 95 aa)
- RpmB, Ribosomal protein L28 (COG0227): acsn021_RS15255 (WP_161839337.1, 61 aa)
- RpmC, Ribosomal protein L29 (COG0255): acsn021_RS01800 (WP_184094564.1, 69 aa)
- RpmD, Ribosomal protein L30/L7E (COG1841): acsn021_RS01850 (WP_184094580.1, 60 aa)
- RpmE, Ribosomal protein L31 (COG0254): acsn021_RS20185 (WP_184095289.1, 69 aa)
- RpmF, Ribosomal protein L32 (COG0333): acsn021_RS15125 (WP_184094741.1, 60 aa)
- RpmG, Ribosomal protein L33 (COG0267): acsn021_RS21250 (WP_161836870.1, 49 aa)
- RpmH, Ribosomal protein L34 (COG0230): acsn021_RS22730 (WP_184092848.1, 44 aa)
- RpmI, Ribosomal protein L35 (COG0291): acsn021_RS02900 (WP_184092577.1, 65 aa)
- RpmJ, Ribosomal protein L36 (COG0257): acsn021_RS01885 (WP_073285411.1, 37 aa)
Not found in this genome: RplY (COG1825)
